Chorismate biosynthesis in Megasphaera geminata F0357

Class: Metabolic intermediate biosynthesis. Proteins placed by automatic annotation (unreviewed entries).

Sub-pathway: chorismate from D-erythrose 4-phosphate and phosphoenolpyruvate
Step 2 of 7: 3-dehydroquinate synthase (EC 4.2.3.4). Genes: aroB (HMPREF0080_00097, G9YEN8)
  7-phospho-2-dehydro-3-deoxy-D-arabino-heptonate = 3-dehydroquinate + phosphate [RHEA:21968]
Step 3 of 7: 3-dehydroquinate dehydratase (EC 4.2.1.10). Genes: aroD (HMPREF0080_00088, G9YEM9)
  3-dehydroquinate = 3-dehydroshikimate + H2O [RHEA:21096]
Step 4 of 7: shikimate dehydrogenase (NADP(+)) (EC 1.1.1.25). Genes: aroE (HMPREF0080_00092, G9YEN3)
  shikimate + NADP(+) = 3-dehydroshikimate + NADPH + H(+) [RHEA:17737]
Step 4 of 7: shikimate dehydrogenase (NADP(+)) (EC 1.1.1.25); quinate/shikimate dehydrogenase [NAD(P)(+)] (EC 1.1.1.282); quinate/shikimate dehydrogenase (NAD(+)) (EC 1.1.1.24). Genes: aroE (HMPREF0080_00086, G9YEM7)
  shikimate + NADP(+) = 3-dehydroshikimate + NADPH + H(+) [RHEA:17737]
  L-quinate + NAD(+) = 3-dehydroquinate + NADH + H(+) [RHEA:22364]
  shikimate + NAD(+) = 3-dehydroshikimate + NADH + H(+) [RHEA:17741]
Step 5 of 7: shikimate kinase (EC 2.7.1.71). Genes: aroK (HMPREF0080_00091, G9YEN2), aroK (HMPREF0080_01509, G9YIL6)
  shikimate + ATP = 3-phosphoshikimate + ADP + H(+) [RHEA:13121]
Step 6 of 7: 3-phosphoshikimate 1-carboxyvinyltransferase (EC 2.5.1.19). Genes: HMPREF0080_00096 (G9YEN7)
  3-phosphoshikimate + phosphoenolpyruvate = 5-O-(1-carboxyvinyl)-3-phosphoshikimate + phosphate [RHEA:21256]
Step 7 of 7: chorismate synthase (EC 4.2.3.5). Genes: aroC (HMPREF0080_00095, G9YEN5)
  5-O-(1-carboxyvinyl)-3-phosphoshikimate = chorismate + phosphate [RHEA:21020]
